Protein homeostasis > ubiquitin-proteasome system > ubiquitin-fold protein deconjugation > ubiquitin deconjugation > UBP deubiquitinase activities > deubiquitinase (UBP27)
Arabidopsis thaliana, MapMan bin assignment (PLAZA 5.0)

Identifier: 19.2.3.1.1.12
Parent bin: Protein homeostasis > ubiquitin-proteasome system > ubiquitin-fold protein deconjugation > ubiquitin deconjugation > UBP deubiquitinase activities

Genes assigned to this bin (1):
- UBP27 (ubiquitin-specific protease 27)
